Pathway: DNA replication - Sporanaerobacter sp. UW_FK_SPOR1_1
KEGG pathway spok03030
Organism: Sporanaerobacter sp. UW_FK_SPOR1_1 (Prokaryotes > Bacteria > other Bacillota > Sporanaerobacter)
Derived from the reference map by orthology, which does not show that the pathway is active here.
Only part of this genome's gene assignments is listed here.
Class: Genetic Information Processing > Replication and repair

## Genes
  ligA (ACFWUA_02225): DNA ligase (NAD+) [K01972; EC 6.5.1.2]
  dnaB (ACFWUA_04650): replicative DNA helicase [K02314; EC 5.6.2.3]
  polA (ACFWUA_08850): DNA polymerase I [K02335; EC 2.7.7.7]
  dnaN (ACFWUA_04830): DNA polymerase III subunit beta [K02338; EC 2.7.7.7]
  dnaX (ACFWUA_04255): DNA polymerase III subunit gamma/tau [K02343; EC 2.7.7.7]
  ACFWUA_10615: PolC-type DNA polymerase III [K03763; EC 2.7.7.7]
